Protein biosynthesis > organelle machinery > mitochondrial ribosome biogenesis > large ribosomal subunit proteome > component uL10m or uL10c
Marchantia polymorpha, MapMan bin assignment (MapMan store resource 538)

Identifier: 17.6.1.2.8
Parent bin: Protein biosynthesis > organelle machinery > mitochondrial ribosome biogenesis > large ribosomal subunit proteome

Genes assigned to this bin (1):
- mapoly0115s0051
